Inhibition of exosome biogenesis and secretion by manumycin A in CRPC cells
Equus caballus pathway, WikiPathways WP4301
This pathway was inferred from Homo sapiens pathway WP4301.gpml (WP4301_r142102) with a 92.0% conversion rate.
Classified as: prostate cancer; Ras family mediated signaling pathway; drug pathway; neoplastic cell

Schematic representation of inhibition of exosome biogenesis and secretion by the antibiotic Manumycin A (MA) in castration-resistant prostate cancer cells (CRPC) cells. The inhibition of Ras/Raf/ERK1/2 pathway by MA leads to transcriptional down-regulation of hnRNP H1. A decrease in hnRNP H1 transcripts leads to inhibition of exosome biogenesis and secretion by suppressing ALIX and RAB27A. 
Description from Datta et al.

Steps of the pathway (the order is not curated; it follows the arrows of the diagram):
1. Early endosome -> Late endosome (promoted by (RAB5A, RAB5B, RAB5C))
2. Late endosome -> MVB
3. Late endosome -> MVB (promoted by HGS, ALIX)
4. ALIX [nucleus] -> ALIX
5. RAB27A [nucleus] -> RAB27A [nucleus]
6. Manumycin A [nucleus] -| (ARAF, MAPK1, BRAF, RAF1, RRAS, RRAS2, MRAS, HRAS, KRAS, NRAS, MAPK3)
7. (ARAF, MAPK1, BRAF, RAF1, RRAS, RRAS2, MRAS, HRAS, KRAS, NRAS, MAPK3) -> Proliferation [nucleus]
8. Proliferation [nucleus] -> HNRNPH1 [nucleus]
9. HNRNPH1 [nucleus] -> (RAB27A, RRAS, RRAS2, MRAS, HRAS, KRAS, NRAS, ALIX)
10. (RAB27A, RRAS, RRAS2, MRAS, HRAS, KRAS, NRAS, ALIX) -> (ARAF, MAPK1, BRAF, RAF1, RRAS, RRAS2, MRAS, HRAS, KRAS, NRAS, MAPK3)

Gene products (17): RAB27A, ARAF, MAPK1, HNRNPH1, BRAF, RAF1, RRAS, RRAS2, MRAS, HRAS, KRAS, NRAS, MAPK3, RAB5A, RAB5B, RAB5C, HGS

Small molecules: Manumycin A

Diagram labels: Legend; ESCRT-independent pathway
References:
- Datta A et al. (2017) Manumycin A suppresses exosome biogenesis and secretion via targeted inhibition of Ras/Raf/ERK1/2 signaling and hnRNP H1 in castration-resistant prostate cancer cells. Cancer Lett. PMID 28844715